Organism: Anaerovibrio slackiae. Proteins placed by automatic annotation (unreviewed entries).

Sub-pathway: iminoaspartate from L-aspartate (oxidase route)
Step 1 of 1: L-aspartate oxidase (EC 1.4.3.16). Genes: FYJ84_06385 (A0A6I2UG77)
  L-aspartate + O2 = iminosuccinate + H2O2 [RHEA:25876]

Sub-pathway: nicotinate D-ribonucleotide from nicotinate
Step 1 of 1: nicotinate phosphoribosyltransferase (EC 6.3.4.21). Genes: FYJ84_05135 (A0A6I2UA45)
  5-phospho-alpha-D-ribose 1-diphosphate + nicotinate + ATP + H2O = nicotinate beta-D-ribonucleotide + ADP + phosphate + diphosphate [RHEA:36163]

Sub-pathway: quinolinate from iminoaspartate
Step 1 of 1: quinolinate synthase (EC 2.5.1.72). Genes: nadA (FYJ84_06380, A0A6I2UG29)
  iminosuccinate + dihydroxyacetone phosphate = quinolinate + phosphate + 2 H2O + H(+) [RHEA:25888]

Sub-pathway: nicotinate D-ribonucleotide from quinolinate
Step 1 of 1: nicotinate-nucleotide diphosphorylase (carboxylating) (EC 2.4.2.19). Genes: nadC (FYJ84_06390, A0A6I2UHF7)
  nicotinate beta-D-ribonucleotide + CO2 + diphosphate = quinolinate + 5-phospho-alpha-D-ribose 1-diphosphate + 2 H(+) [RHEA:12733]

Sub-pathway: deamido-NAD(+) from nicotinate D-ribonucleotide
Step 1 of 1: nicotinate-nucleotide adenylyltransferase (EC 2.7.7.18). Genes: nadD (FYJ84_01810, A0A6I2U8J2)
  nicotinate beta-D-ribonucleotide + ATP + H(+) = deamido-NAD(+) + diphosphate [RHEA:22860]

Sub-pathway: NAD(+) from deamido-NAD(+) (L-Gln route)
Step 1 of 1: NAD(+) synthase (glutamine-hydrolyzing) (EC 6.3.5.1). Genes: nadE (FYJ84_03565, A0A6I2UEJ4)
  deamido-NAD(+) + L-glutamine + ATP + H2O = L-glutamate + AMP + diphosphate + NAD(+) + H(+) [RHEA:24384]

Pathway: NAD(+) biosynthesis (cofactor biosynthesis) in Anaerovibrio slackiae.
